Benzoate degradation in unclassified Prevotella (metagenomic species pangenome msp_0549)
Subsystem of Gut microbiome atlas model msp_0549, a genome-scale metabolic model of unclassified Prevotella (metagenomic species pangenome msp_0549). It holds 5 reactions.
The model file names no subsystems; reactions are grouped by the subsystem or pathway that their identifiers have in BiGG, VMH, KEGG or MetaCyc, so a group may be only a fragment of its pathway.

reaction | equation | compartment | EC | gene rule | PMID
rxn01896: 2-hydroxymuconic semi-aldehyde | H2O + 2-Hydroxymuconic semialdehyde => Formate + H+ + Oxopent-4-enoate | cytosol | 3.7.1.9 | - | -
rxn02169: Glutaconyl-1-CoA carboxy-lyase | H+ + Glutaconyl-1-CoA => CO2 + Crotonyl-CoA | cytosol | 4.1.1.70 | - | -
rxn02483: 4-Carboxymuconolactone carboxy-lyase | H+ + 4-Carboxymuconolactone <=> CO2 + 3-oxoadipate-enol-lactone | cytosol | 4.1.1.44 | - | -
rxn02144: 4-Carboxymethylbut-3-en-4-olide enol-lactonohydrolase | H2O + 3-oxoadipate-enol-lactone => H+ + 3-Oxoadipate | cytosol | 3.1.1.24 | - | -
rxn03864 | NADH + H+ + 2-Oxocyclohexane-1-carbonyl-CoA => NAD + 2-Hydroxycyclohexane-1-carboxyl-CoA | cytosol | 1.1.1.- | - | -